FMN biosynthesis in Neoroseomonas alkaliterrae

Class: Cofactor biosynthesis. Proteins placed by automatic annotation (unreviewed entries).

Sub-pathway: FMN from riboflavin (ATP route)
Step 1 of 1: riboflavin kinase (EC 2.7.1.26); FAD synthase (EC 2.7.7.2). Genes: FHS88_000090 (A0A840XML9)
  riboflavin + ATP = FMN + ADP + H(+) [RHEA:14357]
  FMN + ATP + H(+) = FAD + diphosphate [RHEA:17237]
